One subsystem of EMBL GEMs Porphyrobacter tepidarius DSM 10594, a genome-scale metabolic model of Porphyrobacter tepidarius DSM 10594: 51 reactions and 18 genes.
The model file names no subsystems; reactions are grouped by the subsystem or pathway that their identifiers have in BiGG, VMH, KEGG or MetaCyc, so a group may be only a fragment of its pathway.

1. 2 Phosphoglycolate transport inout via proton symport
   H+ [extracellular space] + 2-Phosphoglycolate [extracellular space] <-> 2-Phosphoglycolate [cytosol] + H+ [cytosol]

2. Adenosine transport in via proton symport
   Adenosine [extracellular space] + H+ [extracellular space] -> Adenosine [cytosol] + H+ [cytosol]
   Genes: WP_086616629.1

3. Agmatine/putrescine antiporter (periplasm)
   Putrescine [cytosol] + Agmatine [periplasm] <-> Agmatine [cytosol] + Putrescine [periplasm]

4. L-arabinose transport via proton symport
   L-Arabinose [extracellular space] + H+ [extracellular space] <-> L-Arabinose [cytosol] + H+ [cytosol]

5. L aspartate reversible transport via proton symport
   L-Aspartate [extracellular space] + H+ [extracellular space] <-> L-Aspartate [cytosol] + H+ [cytosol]
   Genes: WP_086617494.1

6. Beta Alanine transport in via proton symport
   Beta-Alanine [extracellular space] + H+ [extracellular space] -> Beta-Alanine [cytosol] + H+ [cytosol]

7. Butanesulfonate transport via ABC system
   ATP [cytosol] + H2O [cytosol] + Butanesulfonate [extracellular space] -> ADP [cytosol] + H+ [cytosol] + Phosphate [cytosol] + Butanesulfonate [cytosol]

8. Cadminum transport out via antiport
   Cadmium [cytosol] + H+ [extracellular space] + Potassium [extracellular space] -> H+ [cytosol] + Potassium [cytosol] + Cadmium [extracellular space]
   Genes: WP_086620011.1

9. Citrate transport in via Ni complex
   Citrate [extracellular space] + H+ [extracellular space] + Nickel [extracellular space] -> Citrate [cytosol] + H+ [cytosol] + Nickel [cytosol]

10. COAt
   CoA [extracellular space] <-> CoA [cytosol]

11. Copper export via ATPase, EC 3.6.3.4
   ATP [cytosol] + Cu2+ [cytosol] + H2O [cytosol] -> ADP [cytosol] + H+ [cytosol] + Phosphate [cytosol] + Cu2+ [extracellular space]
   Genes: WP_027443889.1 or WP_084625174.1

12. L cystine transport via ABC system
   ATP [cytosol] + H2O [cytosol] + L-Cystathionine [extracellular space] -> ADP [cytosol] + L-Cystathionine [cytosol] + H+ [cytosol] + Phosphate [cytosol]

13. Cytidine transport in via proton symport
   Cytidine [extracellular space] + H+ [extracellular space] -> Cytidine [cytosol] + H+ [cytosol]
   Genes: WP_086616629.1

14. Diacetyl transport out via proton antiport
   H+ [extracellular space] + Diacetyl [cytosol] -> H+ [cytosol] + Diacetyl [extracellular space]

15. Dextrin transport in via proton symport
   H+ [extracellular space] + Dextrin [extracellular space] -> H+ [cytosol] + Dextrin [cytosol]

16. Dihydroxyacetone transport via facilitated diffusion
   Dihydroxyacetone [extracellular space] <-> Dihydroxyacetone [cytosol]

17. Ethanesulfonate transport via ABC system
   ATP [cytosol] + H2O [cytosol] + Ethanesulfonate [extracellular space] -> ADP [cytosol] + H+ [cytosol] + Phosphate [cytosol] + Ethanesulfonate [cytosol]

18. Iron  III  dicitrate transport via ABC system
   ATP [cytosol] + H2O [cytosol] + 2 Citrate [extracellular space] + Fe3+ [extracellular space] -> ADP [cytosol] + 2 Citrate [cytosol] + Fe3+ [cytosol] + H+ [cytosol] + Phosphate [cytosol]
   Genes: WP_086618593.1

19. Folate transport via proton simport
   H+ [extracellular space] + Folate [extracellular space] <-> H+ [cytosol] + Folate [cytosol]

20. D-fructose transport via PEP:Pyr PTS
   Phosphoenolpyruvate [cytosol] + D-Fructose [extracellular space] -> D-Fructose 1-phosphate [cytosol] + Pyruvate [cytosol]
   Genes: WP_086617818.1

21. D-galactonate transport via proton symport, reversible
   D-Galactonate [extracellular space] + H+ [extracellular space] <-> D-Galactonate [cytosol] + H+ [cytosol]

22. D galactose transport in via proton symport
   D-Galactose [extracellular space] + H+ [extracellular space] -> D-Galactose [cytosol] + H+ [cytosol]
   Genes: WP_086617178.1

23. L glutamate transport via proton symport  reversible
   L-Glutamate [extracellular space] + H+ [extracellular space] <-> L-Glutamate [cytosol] + H+ [cytosol]
   Genes: WP_086617494.1 or WP_086618280.1

24. Na+/glutamate symport
   L-Glutamate [extracellular space] + Sodium [extracellular space] -> L-Glutamate [cytosol] + Sodium [cytosol]
   Genes: WP_086617494.1 or WP_086618280.1

25. Glycine betaine transport via proton symport, reversible
   Glycine betaine [extracellular space] + H+ [extracellular space] <-> Glycine betaine [cytosol] + H+ [cytosol]

26. Hexadecanoate transport via proton symport
   H+ [periplasm] + Hexadecanoate (n-C16:0) [periplasm] -> H+ [cytosol] + Hexadecanoate (n-C16:0) [cytosol]
   Genes: WP_086619753.1

27. Hexanesulfonate transport via ABC system
   ATP [cytosol] + H2O [cytosol] + Hexanesulfonate [extracellular space] -> ADP [cytosol] + H+ [cytosol] + Phosphate [cytosol] + Hexanesulfonate [cytosol]

28. Inositol transport in via proton symport
   H+ [extracellular space] + Myo-Inositol [extracellular space] <-> H+ [cytosol] + Myo-Inositol [cytosol]

29. Isethionate transport via ABC system
   ATP [cytosol] + H2O [cytosol] + Isethionate [extracellular space] -> ADP [cytosol] + H+ [cytosol] + Phosphate [cytosol] + Isethionate [cytosol]

30. Potassium transport via uniport (facilitated diffusion)
   Potassium [extracellular space] -> Potassium [cytosol]
   Genes: WP_086619985.1

31. MALTHPabc
   ATP [cytosol] + H2O [cytosol] + Maltoheptaose [extracellular space] -> ADP [cytosol] + H+ [cytosol] + Maltoheptaose [cytosol] + Phosphate [cytosol]

32. Magnesium transport in/out via permease (no H+)
   Magnesium [extracellular space] -> Magnesium [cytosol]
   Genes: WP_086619634.1

33. Manganese transport in via proton symport
   H+ [extracellular space] + Mn2+ [extracellular space] -> H+ [cytosol] + Mn2+ [cytosol]

34. O-antigen unit (O5) translocase
   H+ [periplasm] + Undecaprenyl diphosphate galactose-rhamnose-mannose-abequose-acetyl [cytosol] -> H+ [cytosol] + Undecaprenyl diphosphate galactose-rhamnose-mannose-abequose-acetyl [periplasm]

35. O-antigen unit (O5) translocase
   Undecaprenyl diphosphate galactose-rhamnose-mannose-abequose-acetyl [periplasm] -> Undecaprenyl diphosphate galactose-rhamnose-mannose-abequose-acetyl [extracellular space]

36. Octadecanoate transport via proton symport
   H+ [periplasm] + Octadecanoate (n-C18:0) [periplasm] -> H+ [cytosol] + Octadecanoate (n-C18:0) [cytosol]
   Genes: WP_086618215.1

37. Octadecenoate transport via proton symport
   H+ [periplasm] + Octadecenoate (n-C18:1) [periplasm] -> H+ [cytosol] + Octadecenoate (n-C18:1) [cytosol]
   Genes: WP_086618215.1

38. Phosphate transport via ABC system, EC 3.6.3.27
   ATP [cytosol] + H2O [cytosol] + Phosphate [extracellular space] -> ADP [cytosol] + H+ [cytosol] + 2 Phosphate [cytosol]
   Genes: WP_086618629.1

39. Raffinose transport in via proton symport
   H+ [extracellular space] + Raffinose [extracellular space] -> H+ [cytosol] + Raffinose [cytosol]

40. Nicotinamide riboside transport into periplasm
   N Ribosylnicotinamide C11H15N2O5 [extracellular space] -> N Ribosylnicotinamide C11H15N2O5 [periplasm]

41. Nicotinamide riboside transport
   N Ribosylnicotinamide C11H15N2O5 [periplasm] -> N Ribosylnicotinamide C11H15N2O5 [cytosol]
   Genes: WP_086617578.1

42. Sulfate transport in via proton symport
   H+ [extracellular space] + Sulfate [extracellular space] -> H+ [cytosol] + Sulfate [cytosol]
   Genes: WP_086616792.1 or WP_086617139.1 or WP_086617770.1

43. Sulfur diffusion
   Sulfur [extracellular space] <-> Sulfur [cytosol]
   Genes: none (spontaneous)

44. Sulfoacetate transport via ABC system
   ATP [cytosol] + H2O [cytosol] + Sulfoacetate [extracellular space] -> ADP [cytosol] + H+ [cytosol] + Phosphate [cytosol] + Sulfoacetate [cytosol]

45. Thymidine transport in via proton symport
   H+ [extracellular space] + Thymidine [extracellular space] -> H+ [cytosol] + Thymidine [cytosol]
   Genes: WP_086616629.1

46. Trehalose transport via PEP:Pyr PTS, EC 2.7.1.69
   Phosphoenolpyruvate [cytosol] + Trehalose [extracellular space] -> Pyruvate [cytosol] + Alpha,alpha'-Trehalose 6-phosphate [cytosol]

47. Urate permease
   H+ [extracellular space] + Urate [extracellular space] <-> H+ [cytosol] + Urate [cytosol]

48. Citrate transport in via Co complex
   Citrate [extracellular space] + Co2+ [extracellular space] + H+ [extracellular space] -> Citrate [cytosol] + Co2+ [cytosol] + H+ [cytosol]

49. Cobalt (Co+2) transport via diffusion (extracellular to cytoplasm)
   Co2+ [cytosol] <-> Co2+ [extracellular space]

50. Citrate transport in via Zn complex
   Citrate [extracellular space] + H+ [extracellular space] + Zinc [extracellular space] -> Citrate [cytosol] + H+ [cytosol] + Zinc [cytosol]

51. Zinc transport out via antiport
   Zinc [cytosol] + H+ [extracellular space] + Potassium [extracellular space] -> H+ [cytosol] + Potassium [cytosol] + Zinc [extracellular space]
   Genes: WP_086620011.1

Genes: WP_086616629.1, WP_086617494.1, WP_086620011.1, WP_027443889.1, WP_084625174.1, WP_086618593.1, WP_086617818.1, WP_086617178.1, WP_086618280.1, WP_086619753.1, WP_086619985.1, WP_086619634.1, WP_086618215.1, WP_086618629.1, WP_086617578.1, WP_086616792.1, WP_086617139.1, WP_086617770.1

Subsystem: Transport